Organism: Danio rerio

Ligands in cell-cell communication lists:
lama1: listed by CellChatDB; LAMININ signalling; ecm-receptor; KEGG: mmu04512
lama2: listed by CellChatDB; LAMININ signalling; ecm-receptor; KEGG: mmu04512
lama3: listed by CellChatDB; LAMININ signalling; ecm-receptor; KEGG: mmu04512
lama5: listed by CellChatDB; LAMININ signalling; ecm-receptor; KEGG: mmu04512
lamb1a: listed by CellChatDB; LAMININ signalling; ecm-receptor; KEGG: mmu04512
lamb1b: listed by CellChatDB; LAMININ signalling; ecm-receptor; KEGG: mmu04512
lamb2: listed by CellChatDB; LAMININ signalling; ecm-receptor; KEGG: mmu04512
lamc2: listed by CellChatDB; LAMININ signalling; ecm-receptor; KEGG: mmu04512
si:ch211-241e1.3: listed by CellChatDB; LAMININ signalling; ecm-receptor; KEGG: mmu04512

Receptor: sv2ca